# Valine, leucine and isoleucine degradation - Cuculus canorus (common cuckoo)
KEGG pathway cuca00280
Organism: Cuculus canorus (common cuckoo) (Eukaryotes > Animals > Birds > other Neoaves)
Derived from the reference map by orthology, which does not show that the pathway is active here.
Only part of this genome's gene assignments is listed here.
Class: Metabolism > Amino acid metabolism

Leucine degradation, leucine => acetoacetate + acetyl-CoA (module M00036, complete in this genome):
1. L-Leucine <=> 4-Methyl-2-oxopentanoate. L-Leucine + 2-Oxoglutarate <=> 4-Methyl-2-oxopentanoate + L-Glutamate (R01090, EC 2.6.1.42). Catalysed by branched-chain amino acid aminotransferase: BCAT1 (104058536), 128849802.
2. 4-Methyl-2-oxopentanoate + Enzyme N6-(lipoyl)lysine => [Dihydrolipoyllysine-residue (2-methylpropanoyl)transferase] S-(3-methylbutanoyl)dihydrolipoyllysine. 4-Methyl-2-oxopentanoate + Thiamin diphosphate <=> 3-Methyl-1-hydroxybutyl-ThPP + CO2 (R07601, EC 1.2.4.4). Catalysed by 2-oxoisovalerate dehydrogenase E1 component subunit alpha: BCKDHA (104056942); 2-oxoisovalerate dehydrogenase E1 component subunit beta: BCKDHB (104062676). Then: 3-Methyl-1-hydroxybutyl-ThPP + Enzyme N6-(lipoyl)lysine <=> [Dihydrolipoyllysine-residue (2-methylpropanoyl)transferase] S-(3-methylbutanoyl)dihydrolipoyllysine + Thiamin diphosphate (R07602, EC 1.2.4.4). Catalysed by 2-oxoisovalerate dehydrogenase E1 component subunit alpha: BCKDHA; 2-oxoisovalerate dehydrogenase E1 component subunit beta: BCKDHB.
3. [Dihydrolipoyllysine-residue (2-methylpropanoyl)transferase] S-(3-methylbutanoyl)dihydrolipoyllysine => 3-Methylbutanoyl-CoA + Enzyme N6-(dihydrolipoyl)lysine. 3-Methylbutanoyl-CoA + Enzyme N6-(dihydrolipoyl)lysine <=> CoA + [Dihydrolipoyllysine-residue (2-methylpropanoyl)transferase] S-(3-methylbutanoyl)dihydrolipoyllysine (R04097, EC 2.3.1.168). Catalysed by 2-oxoisovalerate dehydrogenase E2 component (dihydrolipoyl transacylase): DBT (104061584).
4. Enzyme N6-(dihydrolipoyl)lysine => Enzyme N6-(lipoyl)lysine. Enzyme N6-(dihydrolipoyl)lysine + NAD+ <=> Enzyme N6-(lipoyl)lysine + NADH + H+ (R07618, EC 1.8.1.4). Catalysed by dihydrolipoyl dehydrogenase: DLD (104056088).
5. From the product of step 3: 3-Methylbutanoyl-CoA => 3-Methylcrotonyl-CoA. 3-Methylbutanoyl-CoA + FAD <=> 3-Methylcrotonyl-CoA + FADH2 (R04095, EC 1.3.8.4, 1.3.8.7). Catalysed by acyl-CoA dehydrogenase: ACADM (104061574); isovaleryl-CoA dehydrogenase: IVD (104055686).
6. 3-Methylcrotonyl-CoA => 3-Methylglutaconyl-CoA. ATP + 3-Methylcrotonyl-CoA + HCO3- <=> ADP + Orthophosphate + 3-Methylglutaconyl-CoA (R04138, EC 6.4.1.4). Catalysed by 3-methylcrotonyl-CoA carboxylase alpha subunit: MCCC1 (104057841); 3-methylcrotonyl-CoA carboxylase beta subunit: MCCC2 (104059503), 104066596.
7. 3-Methylglutaconyl-CoA <=> (S)-3-Hydroxy-3-methylglutaryl-CoA. (S)-3-Hydroxy-3-methylglutaryl-CoA <=> 3-Methylglutaconyl-CoA + H2O (R02085, EC 4.2.1.18). Catalysed by methylglutaconyl-CoA hydratase: AUH (104064075).
8. (S)-3-Hydroxy-3-methylglutaryl-CoA => Acetoacetate. (S)-3-Hydroxy-3-methylglutaryl-CoA <=> Acetyl-CoA + Acetoacetate (R01360, EC 4.1.3.4). Catalysed by hydroxymethylglutaryl-CoA lyase: HMGCL (104060069), HMGCLL1 (104065318).

Propanoyl-CoA metabolism, propanoyl-CoA => succinyl-CoA (module M00741, complete in this genome):
1. Propanoyl-CoA => (S)-Methylmalonyl-CoA. ATP + Propanoyl-CoA + HCO3- <=> ADP + Orthophosphate + (S)-Methylmalonyl-CoA (R01859, EC 6.4.1.3). Catalysed by propionyl-CoA carboxylase alpha subunit: PCCA (104057315); propionyl-CoA carboxylase beta subunit: PCCB (104066366).
2. (S)-Methylmalonyl-CoA <=> (R)-Methylmalonyl-CoA. (R)-Methylmalonyl-CoA <=> (S)-Methylmalonyl-CoA (R02765, EC 5.1.99.1). Catalysed by methylmalonyl-CoA/ethylmalonyl-CoA epimerase: MCEE (104054360).
3. (R)-Methylmalonyl-CoA <=> Succinyl-CoA (R00833, EC 5.4.99.2). Catalysed by methylmalonyl-CoA mutase: MMUT (104067653).

Further reactions:
  3-Methyl-2-oxobutanoic acid + Thiamin diphosphate => 2-Methyl-1-hydroxypropyl-ThPP. 3-Methyl-2-oxobutanoic acid + Thiamin diphosphate <=> 2-Methyl-1-hydroxypropyl-ThPP + CO2 (R07599, EC 1.2.4.4). Catalysed by 2-oxoisovalerate dehydrogenase E1 component subunit alpha: BCKDHA; 2-oxoisovalerate dehydrogenase E1 component subunit beta: BCKDHB.
  2-Methyl-1-hydroxypropyl-ThPP + Enzyme N6-(lipoyl)lysine <=> [Dihydrolipoyllysine-residue (2-methylpropanoyl)transferase] S-(2-methylpropanoyl)dihydrolipoyllysine + Thiamin diphosphate (R07600, EC 1.2.4.4). Catalysed by 2-oxoisovalerate dehydrogenase E1 component subunit alpha: BCKDHA; 2-oxoisovalerate dehydrogenase E1 component subunit beta: BCKDHB.
  (S)-3-Methyl-2-oxopentanoic acid + Thiamin diphosphate => 2-Methyl-1-hydroxybutyl-ThPP. (S)-3-Methyl-2-oxopentanoic acid + Thiamin diphosphate <=> 2-Methyl-1-hydroxybutyl-ThPP + CO2 (R07603, EC 1.2.4.4). Catalysed by 2-oxoisovalerate dehydrogenase E1 component subunit alpha: BCKDHA; 2-oxoisovalerate dehydrogenase E1 component subunit beta: BCKDHB.
  Enzyme N6-(lipoyl)lysine + 2-Methyl-1-hydroxybutyl-ThPP => [Dihydrolipoyllysine-residue (2-methylpropanoyl)transferase] S-(2-methylbutanoyl)dihydrolipoyllysine + Thiamin diphosphate. 2-Methyl-1-hydroxybutyl-ThPP + Enzyme N6-(lipoyl)lysine <=> [Dihydrolipoyllysine-residue (2-methylpropanoyl)transferase] S-(2-methylbutanoyl)dihydrolipoyllysine + Thiamin diphosphate (R07604, EC 1.2.4.4). Catalysed by 2-oxoisovalerate dehydrogenase E1 component subunit alpha: BCKDHA; 2-oxoisovalerate dehydrogenase E1 component subunit beta: BCKDHB.
  [Dihydrolipoyllysine-residue (2-methylpropanoyl)transferase] S-(2-methylbutanoyl)dihydrolipoyllysine => (S)-2-Methylbutanoyl-CoA + Enzyme N6-(dihydrolipoyl)lysine. (S)-2-Methylbutanoyl-CoA + Enzyme N6-(dihydrolipoyl)lysine <=> CoA + [Dihydrolipoyllysine-residue (2-methylpropanoyl)transferase] S-(2-methylbutanoyl)dihydrolipoyllysine (R03174, EC 2.3.1.168). Catalysed by 2-oxoisovalerate dehydrogenase E2 component (dihydrolipoyl transacylase): DBT.
  (S)-2-Methylbutanoyl-CoA => 2-Methylbut-2-enoyl-CoA. (S)-2-Methylbutanoyl-CoA + Acceptor <=> 2-Methylbut-2-enoyl-CoA + Reduced acceptor (R03172, EC 1.3.8.1, 1.3.8.5, 1.3.8.7). Catalysed by butyryl-CoA dehydrogenase: ACADS (104068463); acyl-CoA dehydrogenase: ACADM; short-chain 2-methylacyl-CoA dehydrogenase: ACADSB (104058550).
  2-Methylbut-2-enoyl-CoA => (2S,3S)-3-Hydroxy-2-methylbutanoyl-CoA. (2S,3S)-3-Hydroxy-2-methylbutanoyl-CoA <=> 2-Methylbut-2-enoyl-CoA + H2O (R04204, EC 4.2.1.17). Catalysed by enoyl-CoA hydratase: ECHS1 (104060052); enoyl-CoA hydratase / 3-hydroxyacyl-CoA dehydrogenase / 3,2-trans-enoyl-CoA isomerase: EHHADH (104066360); enoyl-CoA hydratase / long-chain 3-hydroxyacyl-CoA dehydrogenase: HADHA (104061801).
  (2S,3S)-3-Hydroxy-2-methylbutanoyl-CoA <=> 2-Methylacetoacetyl-CoA. (2S,3S)-3-Hydroxy-2-methylbutanoyl-CoA + NAD+ <=> 2-Methylacetoacetyl-CoA + NADH + H+ (R04203, EC 1.1.1.178, 1.1.1.35). Catalysed by 3-hydroxyacyl-CoA dehydrogenase: HADH (104062884); enoyl-CoA hydratase / 3-hydroxyacyl-CoA dehydrogenase / 3,2-trans-enoyl-CoA isomerase: EHHADH; 3-hydroxyacyl-CoA dehydrogenase / 3-hydroxy-2-methylbutyryl-CoA dehydrogenase: HSD17B10 (104067759).
  2-Methylacetoacetyl-CoA => Propanoyl-CoA + Acetyl-CoA. Propanoyl-CoA + Acetyl-CoA <=> CoA + 2-Methylacetoacetyl-CoA (R00927, EC 2.3.1.16). Catalysed by acetyl-CoA acyltransferase 2: ACAA2 (104063574); acetyl-CoA acyltransferase: HADHB (104061774); acetyl-CoA acyltransferase 1: ACAA1 (104056975).
  Acetyl-CoA <=> Acetoacetyl-CoA. 2 Acetyl-CoA <=> CoA + Acetoacetyl-CoA (R00238, EC 2.3.1.16, 2.3.1.9). Catalysed by acetyl-CoA C-acetyltransferase: ACAT1 (104055356), ACAT2 (104056461); acetyl-CoA acyltransferase 2: ACAA2; acetyl-CoA acyltransferase: HADHB; acetyl-CoA acyltransferase 1: ACAA1.
  Acetyl-CoA + Acetoacetyl-CoA => (S)-3-Hydroxy-3-methylglutaryl-CoA. (S)-3-Hydroxy-3-methylglutaryl-CoA + CoA <=> Acetyl-CoA + H2O + Acetoacetyl-CoA (R01978, EC 2.3.3.10). Catalysed by hydroxymethylglutaryl-CoA synthase: HMGCS1 (104062806), HMGCS2 (104063312).
  [Dihydrolipoyllysine-residue (2-methylpropanoyl)transferase] S-(2-methylpropanoyl)dihydrolipoyllysine => 2-Methylpropanoyl-CoA + Enzyme N6-(dihydrolipoyl)lysine. 2-Methylpropanoyl-CoA + Enzyme N6-(dihydrolipoyl)lysine <=> CoA + [Dihydrolipoyllysine-residue (2-methylpropanoyl)transferase] S-(2-methylpropanoyl)dihydrolipoyllysine (R02662, EC 2.3.1.168). Catalysed by 2-oxoisovalerate dehydrogenase E2 component (dihydrolipoyl transacylase): DBT.
  2-Methylpropanoyl-CoA => 2-Methylprop-2-enoyl-CoA. 2-Methylpropanoyl-CoA + Acceptor <=> 2-Methylprop-2-enoyl-CoA + Reduced acceptor (R02661, EC 1.3.8.1, 1.3.8.5, 1.3.8.7, 1.3.99.-). Catalysed by butyryl-CoA dehydrogenase: ACADS; acyl-CoA dehydrogenase: ACADM; short-chain 2-methylacyl-CoA dehydrogenase: ACADSB; isobutyryl-CoA dehydrogenase: ACAD8 (104066071).
  2-Methylprop-2-enoyl-CoA => (S)-3-Hydroxyisobutyryl-CoA. 2-Methylprop-2-enoyl-CoA + H2O <=> (S)-3-Hydroxyisobutyryl-CoA (R04224, EC 4.2.1.17). Catalysed by enoyl-CoA hydratase: ECHS1; enoyl-CoA hydratase / 3-hydroxyacyl-CoA dehydrogenase / 3,2-trans-enoyl-CoA isomerase: EHHADH; enoyl-CoA hydratase / long-chain 3-hydroxyacyl-CoA dehydrogenase: HADHA.
  (S)-3-Hydroxyisobutyryl-CoA => (S)-3-Hydroxyisobutyrate. (S)-3-Hydroxyisobutyryl-CoA + H2O <=> CoA + (S)-3-Hydroxyisobutyrate (R05064, EC 3.1.2.4). Catalysed by 3-hydroxyisobutyryl-CoA hydrolase: HIBCH (104058342).
  (S)-3-Hydroxyisobutyrate <=> (S)-Methylmalonate semialdehyde. (S)-3-Hydroxyisobutyrate + NAD+ <=> (S)-Methylmalonate semialdehyde + NADH + H+ (R05066, EC 1.1.1.31). Catalysed by 3-hydroxyisobutyrate dehydrogenase: HIBADH (104059161).
  (S)-Methylmalonate semialdehyde => Methylmalonate. (S)-Methylmalonate semialdehyde + NAD+ + H2O <=> Methylmalonate + NADH + H+ (R03869, EC 1.2.1.3). Catalysed by aldehyde dehydrogenase (NAD+): ALDH3A2 (104057160), ALDH2 (104058808); aldehyde dehydrogenase family 9 member A1: ALDH9A1 (104058350); aldehyde dehydrogenase family 7 member A1: ALDH7A1 (104056281).
  Methylmalonate => (R)-Methylmalonyl-CoA. Methylmalonate + CoA + ATP <=> (R)-Methylmalonyl-CoA + AMP + Diphosphate (R03383, EC 6.2.1.-). Catalysed by malonyl-CoA/methylmalonyl-CoA synthetase: ACSF3 (104061254).
  (S)-Methylmalonate semialdehyde => Methylmalonate. Methylmalonate + Hydrogen peroxide <=> (S)-Methylmalonate semialdehyde + Oxygen + H2O (R03871, EC 1.2.3.1). Catalysed by aldehyde oxidase: AOX1 (104059533).
  3-Methylcrotonyl-CoA <=> 3-Hydroxyisovaleryl-CoA. 3-Hydroxyisovaleryl-CoA <=> 3-Methylcrotonyl-CoA + H2O (R04137, EC 4.2.1.17). Catalysed by enoyl-CoA hydratase: ECHS1; enoyl-CoA hydratase / 3-hydroxyacyl-CoA dehydrogenase / 3,2-trans-enoyl-CoA isomerase: EHHADH; enoyl-CoA hydratase / long-chain 3-hydroxyacyl-CoA dehydrogenase: HADHA.
  Acetoacetate <=> Acetoacetyl-CoA. Succinyl-CoA + Acetoacetate <=> Succinate + Acetoacetyl-CoA (R00410, EC 2.8.3.5). Catalysed by 3-oxoacid CoA-transferase: OXCT1 (104059657).
  Acetoacetate => Acetoacetyl-CoA. ATP + Acetoacetate + CoA <=> AMP + Diphosphate + Acetoacetyl-CoA (R01357, EC 6.2.1.16). Catalysed by acetoacetyl-CoA synthetase: AACS (104054680).
  L-Valine <=> 3-Methyl-2-oxobutanoic acid. L-Valine + 2-Oxoglutarate <=> 3-Methyl-2-oxobutanoic acid + L-Glutamate (R01214, EC 2.6.1.42). Catalysed by branched-chain amino acid aminotransferase: BCAT1, 128849802.
  (R)-3-Amino-2-methylpropanoate <=> 2-Methyl-3-oxopropanoate. (R)-3-Amino-2-methylpropanoate + Pyruvate <=> 2-Methyl-3-oxopropanoate + L-Alanine (R02050, EC 2.6.1.40). Catalysed by alanine-glyoxylate transaminase / (R)-3-amino-2-methylpropionate-pyruvate transaminase: AGXT2 (104063847).
  2-Methyl-3-oxopropanoate => Propanoyl-CoA. 2-Methyl-3-oxopropanoate + CoA + NAD+ <=> Propanoyl-CoA + CO2 + NADH + H+ (R00922, EC 1.2.1.27). Catalysed by malonate-semialdehyde dehydrogenase (acetylating) / methylmalonate-semialdehyde dehydrogenase: ALDH6A1 (104061660).
  L-Isoleucine => (S)-3-Methyl-2-oxopentanoic acid. L-Isoleucine + H2O + Oxygen <=> (S)-3-Methyl-2-oxopentanoic acid + Ammonia + Hydrogen peroxide (R02197, EC 1.4.3.2). Catalysed by L-amino-acid oxidase: IL4I1 (104059733).
  L-Isoleucine <=> (S)-3-Methyl-2-oxopentanoic acid. L-Isoleucine + 2-Oxoglutarate <=> (S)-3-Methyl-2-oxopentanoic acid + L-Glutamate (R02199, EC 2.6.1.42). Catalysed by branched-chain amino acid aminotransferase: BCAT1, 128849802.
  L-3-Aminoisobutanoate <=> (S)-Methylmalonate semialdehyde. L-3-Aminoisobutanoate + 2-Oxoglutarate <=> (S)-Methylmalonate semialdehyde + L-Glutamate (R04188, EC 2.6.1.22). Catalysed by 4-aminobutyrate aminotransferase / (S)-3-amino-2-methylpropionate transaminase: ABAT (104056328).

Modules complete in this genome:
  Leucine degradation, leucine => acetoacetate + acetyl-CoA (M00036)
  Propanoyl-CoA metabolism, propanoyl-CoA => succinyl-CoA (M00741)
